EMBL GEMs Shewanella algae MARS 14: Glycolysis / Gluconeogenesis
Organism: Shewanella algae MARS 14
19 reactions and 26 genes.
The model file names no subsystems; reactions are grouped by the subsystem or pathway that their identifiers have in BiGG, VMH, KEGG or MetaCyc, so a group may be only a fragment of its pathway.

1. Enolase, EC 4.2.1.11
   D-Glycerate 2-phosphate <=> H2O + Phosphoenolpyruvate  (cytosol)
   Genes: eno [WP_025011657_1]

2. Pyruvate kinase, EC 2.7.1.40
   ADP + H+ + Phosphoenolpyruvate => ATP + Pyruvate  (cytosol)
   Genes: fabF [WP_028779317_1] or WP_044734565.1

3. Pyruvate dehydrogenase, EC 2.3.1.12
   Coenzyme A + Nicotinamide adenine dinucleotide + Pyruvate => Acetyl-CoA + CO2 + Nicotinamide adenine dinucleotide - reduced  (cytosol)
   Genes: (lpdA [WP_025009237_1] and aceE [WP_044733568_1] and WP_044733569.1) or (lpdA [WP_025009237_1] and aceE [WP_044733568_1] and WP_044734489.1)

4. Phosphoenolpyruvate synthase, EC 2.7.9.2
   ATP + H2O + Pyruvate => AMP + 2 H+ + Phosphoenolpyruvate + Phosphate  (cytosol)
   Genes: ppsA [WP_044734630_1]

5. Fructose-bisphosphate aldolase, EC 4.1.2.13
   D-Fructose 1,6-bisphosphate <=> Dihydroxyacetone phosphate + Glyceraldehyde 3-phosphate  (cytosol)
   Genes: WP_025886945.1

6. Triose-phosphate isomerase, EC 5.3.1.1
   Dihydroxyacetone phosphate <=> Glyceraldehyde 3-phosphate  (cytosol)
   Genes: tpiA [WP_025009931_1]

7. Glyceraldehyde-3-phosphate dehydrogenase, EC 1.2.1.59
   Glyceraldehyde 3-phosphate + Nicotinamide adenine dinucleotide + Phosphate <=> 3-Phospho-D-glyceroyl phosphate + H+ + Nicotinamide adenine dinucleotide - reduced  (cytosol)
   Genes: E1N14_RS11360 [WP_028779943_1] or WP_044733614.1 or WP_044734523.1

8. Glyceraldehyde-3-phosphate dehydrogenase (NAD(P)+) (phosphorylating), EC 1.2.1.59
   3-Phospho-D-glyceroyl phosphate + H+ + Nicotinamide adenine dinucleotide phosphate - reduced => Glyceraldehyde 3-phosphate + Nicotinamide adenine dinucleotide phosphate + Phosphate  (cytosol)
   Genes: WP_044733614.1

9. Phosphoglycerate kinase, EC 2.7.2.3
   3-Phospho-D-glycerate + ATP <=> 3-Phospho-D-glyceroyl phosphate + ADP  (cytosol)
   Genes: WP_044733806.1

10. Fructose-bisphosphatase, EC 3.1.3.11
   D-Fructose 1,6-bisphosphate + H2O => D-Fructose 6-phosphate + Phosphate  (cytosol)
   Genes: WP_044735134.1

11. Glucose-6-phosphate isomerase, EC 5.3.1.9
   D-Glucose 6-phosphate <=> D-Fructose 6-phosphate  (cytosol)
   Genes: WP_044734934.1

12. Hexokinase (D-glucose:ATP), EC 2.7.1.2
   ATP + D-Glucose => ADP + D-Glucose 6-phosphate + H+  (cytosol)
   Genes: E1N14_RS05245 [WP_025009865_1]

13. PEPCK re, EC 4.1.1.32
   GTP + Oxaloacetate => CO2 + GDP + Phosphoenolpyruvate  (cytosol)
   Genes: WP_044733381.1

14. Phosphoglycerate mutase, EC 5.4.2.12
   D-Glycerate 2-phosphate <=> 3-Phospho-D-glycerate  (cytosol)
   Genes: E1N14_RS17655 [WP_025890103_1] or WP_044733470.1 or WP_099049537.1

15. 1,4-alpha-glucan branching enzyme (glycogen -> bglycogen), EC 2.4.1.18
   Glycogen => Branching glycogen  (cytosol)
   Genes: WP_044735708.1

16. Glycogen debranching enzyme (bglycogen -> glycogen), EC 2.4.1.18
   Branching glycogen => Glycogen  (cytosol)
   Genes: WP_052657963.1

17. Glycogen phosphorylase
   Glycogen + Phosphate => D-Glucose 1-phosphate  (cytosol)
   Genes: WP_044733959.1 or WP_044735708.1

18. Glucose-1-phosphate adenylyltransferase, EC 2.7.7.27
   ATP + D-Glucose 1-phosphate + H+ => ADPglucose + Diphosphate  (cytosol)
   Genes: WP_044733960.1

19. Glycogen synthase (ADPGlc), EC 2.4.1.21
   ADPglucose => ADP + Glycogen + H+  (cytosol)
   Genes: WP_044735710.1

Genes: eno, WP_025886945.1, WP_044735134.1, E1N14_RS11360, WP_044733614.1, WP_044734523.1, WP_044735708.1, WP_044733959.1, WP_044735710.1, WP_052657963.1, WP_044733960.1, E1N14_RS05245, lpdA, aceE, WP_044733569.1, WP_044734489.1, WP_044733381.1, WP_044734934.1, WP_044733806.1, E1N14_RS17655, WP_044733470.1, WP_099049537.1, ppsA, fabF, WP_044734565.1, tpiA